Isopentenyl diphosphate biosynthesis via DXP pathway in Trujillonella endophytica

Class: Isoprenoid biosynthesis. Proteins placed by automatic annotation (unreviewed entries).

Sub-pathway: isopentenyl diphosphate from 1-deoxy-D-xylulose 5-phosphate
Step 1 of 6: 1-deoxy-D-xylulose-5-phosphate reductoisomerase (EC 1.1.1.267). Genes: dxr (SAMN05660991_02174, A0A1H8TEM1)
  2-C-methyl-D-erythritol 4-phosphate + NADP(+) = 1-deoxy-D-xylulose 5-phosphate + NADPH + H(+) [RHEA:13717]
Step 2 of 6: 2-C-methyl-D-erythritol 4-phosphate cytidylyltransferase (EC 2.7.7.60). Genes: ispD (SAMN05660991_04085, A0A1H8W5T3)
  2-C-methyl-D-erythritol 4-phosphate + CTP + H(+) = 4-CDP-2-C-methyl-D-erythritol + diphosphate [RHEA:13429]
Step 3 of 6: 4-(cytidine 5'-diphospho)-2-C-methyl-D-erythritol kinase (EC 2.7.1.148). Genes: ispE (SAMN05660991_01812, A0A1H8SMD1)
  4-CDP-2-C-methyl-D-erythritol + ATP = 4-CDP-2-C-methyl-D-erythritol 2-phosphate + ADP + H(+) [RHEA:18437]
Step 4 of 6: 2-C-methyl-D-erythritol 2,4-cyclodiphosphate synthase (EC 4.6.1.12). Genes: ispF (SAMN05660991_03199, A0A1H8V1A9)
  4-CDP-2-C-methyl-D-erythritol 2-phosphate = 2-C-methyl-D-erythritol 2,4-cyclic diphosphate + CMP [RHEA:23864]
Step 5 of 6: (E)-4-hydroxy-3-methylbut-2-enyl-diphosphate synthase (flavodoxin) (EC 1.17.7.3). Genes: ispG (SAMN05660991_02172, A0A1H8TE07)
  (2E)-4-hydroxy-3-methylbut-2-enyl diphosphate + oxidized [flavodoxin] + H2O + 2 H(+) = 2-C-methyl-D-erythritol 2,4-cyclic diphosphate + reduced [flavodoxin] [RHEA:43604]
Step 6 of 6: 4-hydroxy-3-methylbut-2-enyl diphosphate reductase (EC 1.17.7.4). Genes: ispH (SAMN05660991_01700, A0A1H8SH05)
  dimethylallyl diphosphate + 2 oxidized [2Fe-2S]-[ferredoxin] + H2O = (2E)-4-hydroxy-3-methylbut-2-enyl diphosphate + 2 reduced [2Fe-2S]-[ferredoxin] + 2 H(+) [RHEA:24825]
  isopentenyl diphosphate + 2 oxidized [2Fe-2S]-[ferredoxin] + H2O = (2E)-4-hydroxy-3-methylbut-2-enyl diphosphate + 2 reduced [2Fe-2S]-[ferredoxin] + 2 H(+) [RHEA:24488]
